Organism: Elstera litoralis. Proteins placed by automatic annotation (unreviewed entries).

Sub-pathway: deamido-NAD(+) from nicotinate D-ribonucleotide
Step 1 of 1: nicotinate-nucleotide adenylyltransferase (EC 2.7.7.18). Genes: nadD (VZ95_07310, A0A0F3IU65)
  nicotinate beta-D-ribonucleotide + ATP + H(+) = deamido-NAD(+) + diphosphate [RHEA:22860]

Pathway: NAD(+) biosynthesis (cofactor biosynthesis) in Elstera litoralis.
